A KEGG organism pathway
Organism: Sphingosinicella sp. BN140058 (Prokaryotes > Bacteria > Alphaproteobacteria > Sphingosinicella)
Derived from the reference map by orthology, which does not show that the pathway is active here.
Only part of this genome's gene assignments is listed here.

[Reactions]
- L-Tryptophan => L-Formylkynurenine. L-Tryptophan + Oxygen <=> L-Formylkynurenine (R00678, EC 1.13.11.11). Catalysed by tryptophan 2,3-dioxygenase: ETR14_11350.
- 3-Hydroxy-L-kynurenine => 3-Hydroxyanthranilate. 3-Hydroxy-L-kynurenine + H2O <=> 3-Hydroxyanthranilate + L-Alanine (R02668, EC 3.7.1.3). Catalysed by kynureninase: kynU (ETR14_08795).
- 5-Hydroxy-L-tryptophan => Serotonin. 5-Hydroxy-L-tryptophan <=> Serotonin + CO2 (R02701, EC 4.1.1.28). Catalysed by aromatic-L-amino-acid/L-tryptophan decarboxylase: ETR14_20525.
- L-Tryptophan => Tryptamine. L-Tryptophan <=> Tryptamine + CO2 (R00685, EC 4.1.1.105, 4.1.1.28). Catalysed by aromatic-L-amino-acid/L-tryptophan decarboxylase: ETR14_20525.
- 3-Hydroxyanthranilate => Cinnavalininate. 2 3-Hydroxyanthranilate + 4 Oxygen <=> Cinnavalininate + 2 Superoxide + 2 Hydrogen peroxide + 2 H+ (R02670, EC 1.11.1.21). Catalysed by catalase-peroxidase: katG (ETR14_20790).
- Indolepyruvate => Indole-3-acetaldehyde. Indolepyruvate <=> Indole-3-acetaldehyde + CO2 (R01974, EC 4.1.1.74). Catalysed by indolepyruvate decarboxylase: ETR14_13725.
- Indole-3-acetaldehyde => Indole-3-acetate. Indole-3-acetaldehyde + NAD+ + H2O <=> Indole-3-acetate + NADH + H+ (R02678, EC 1.2.1.3). Catalysed by aldehyde dehydrogenase (NAD+): ETR14_02160.
- (Indol-3-yl)acetamide => Indole-3-acetate. (Indol-3-yl)acetamide + H2O <=> Indole-3-acetate + Ammonia (R03096, EC 3.5.1.4). Catalysed by amidase: ETR14_09635.
- L-Formylkynurenine => Formylanthranilate. L-Formylkynurenine + H2O <=> Formylanthranilate + L-Alanine (R03936, EC 3.7.1.3). Catalysed by kynureninase: kynU.
- L-Kynurenine => Anthranilate. L-Kynurenine + H2O <=> Anthranilate + L-Alanine (R00987, EC 3.7.1.3). Catalysed by kynureninase: kynU.
- 3-Hydroxykynurenamine => 4,8-Dihydroxyquinoline. 3-Hydroxykynurenamine + Oxygen <=> 4,8-Dihydroxyquinoline + Ammonia + Hydrogen peroxide (R04907, EC 1.4.3.4). Catalysed by monoamine oxidase: ETR14_18105, ETR14_21400.
- 2-Oxoadipate => Glutaryl-CoA. 2-Oxoadipate + CoA + NAD+ <=> Glutaryl-CoA + CO2 + NADH + H+ (R01933, EC 1.2.1.-). Catalysed by dihydrolipoyl dehydrogenase: lpdA (ETR14_14955), lpdA (ETR14_15090); 2-oxoglutarate dehydrogenase E2 component (dihydrolipoamide succinyltransferase): ETR14_00295, odhB (ETR14_14960).
- Glutaryl-CoA => Crotonoyl-CoA. Glutaryl-CoA + Electron-transferring flavoprotein <=> Crotonoyl-CoA + Reduced electron-transferring flavoprotein + CO2 (R02488, EC 1.3.8.6). Catalysed by glutaryl-CoA dehydrogenase: ETR14_24480.
- Crotonoyl-CoA => (S)-3-Hydroxybutanoyl-CoA. (S)-3-Hydroxybutanoyl-CoA <=> Crotonoyl-CoA + H2O (R03026, EC 4.2.1.17). Catalysed by enoyl-CoA hydratase: ETR14_00805.
- Acetoacetyl-CoA => Acetyl-CoA. 2 Acetyl-CoA <=> CoA + Acetoacetyl-CoA (R00238, EC 2.3.1.16, 2.3.1.9). Catalysed by acetyl-CoA C-acetyltransferase: ETR14_00495, ETR14_02570, ETR14_08685, ETR14_21435.
- 5-Hydroxykynurenine => 5-Hydroxykynurenamine. 5-Hydroxykynurenamine + CO2 <=> 5-Hydroxykynurenine (R04909, EC 4.1.1.28). Catalysed by aromatic-L-amino-acid/L-tryptophan decarboxylase: ETR14_20525.
- 5-Hydroxykynurenamine => 4,6-Dihydroxyquinoline. 5-Hydroxykynurenamine + H2O + Oxygen <=> 4,6-Dihydroxyquinoline + Ammonia + Hydrogen peroxide + H2O (R04908, EC 1.4.3.4). Catalysed by monoamine oxidase: ETR14_18105, ETR14_21400.
- Serotonin => 5-Hydroxyindoleacetaldehyde. Serotonin + H2O + Oxygen <=> 5-Hydroxyindoleacetaldehyde + Ammonia + Hydrogen peroxide (R02908, EC 1.4.3.4). Catalysed by monoamine oxidase: ETR14_18105, ETR14_21400.
- 5-Hydroxyindoleacetaldehyde => 5-Hydroxyindoleacetate. 5-Hydroxyindoleacetaldehyde + NAD+ + H2O <=> 5-Hydroxyindoleacetate + H+ + NADH (R04903, EC 1.2.1.3). Catalysed by aldehyde dehydrogenase (NAD+): ETR14_02160.
- Tryptamine => Indole-3-acetaldehyde. Tryptamine + H2O + Oxygen <=> Indole-3-acetaldehyde + Ammonia + Hydrogen peroxide (R02173, EC 1.4.3.4). Catalysed by monoamine oxidase: ETR14_18105, ETR14_21400.

The pathway described above: Tryptophan metabolism - Sphingosinicella sp. BN140058
KEGG pathway sphs00380
Class: Metabolism > Amino acid metabolism
